Glycerol degradation via glycerol kinase pathway in Winkia neuii BV029A5

Class: Polyol metabolism. Proteins placed by automatic annotation (unreviewed entries).

Sub-pathway: sn-glycerol 3-phosphate from glycerol
Step 1 of 1: glycerol kinase (EC 2.7.1.30). Genes: glpK (HMPREF9240_01473, K0ZEU7)
  glycerol + ATP = sn-glycerol 3-phosphate + ADP + H(+) [RHEA:21644]
